A KEGG organism pathway
Organism: Vibrio sp. EJY3 (Prokaryotes > Bacteria > other Gammaproteobacteria > Vibrio)
The steps and any description are KEGG's general ones. This genome's genes are matched to them by orthology.

## Reaction sequence 1
1. Acetyl-[acyl-carrier protein] + Malonyl-[acyl-carrier protein] => Acetoacetyl-[acp]. Acetyl-[acyl-carrier protein] + Malonyl-[acyl-carrier protein] <=> Acetoacetyl-[acp] + CO2 + Acyl-carrier protein (R04355, EC 2.3.1.179, 2.3.1.41). Catalysed by 3-oxoacyl-[acyl-carrier-protein] synthase I: VEJY3_11315; 3-oxoacyl-[acyl-carrier-protein] synthase II: VEJY3_10675.
2. Acetoacetyl-[acp] <=> (3R)-3-Hydroxybutanoyl-[acyl-carrier protein]. (3R)-3-Hydroxybutanoyl-[acyl-carrier protein] + NADP+ <=> Acetoacetyl-[acp] + NADPH + H+ (R04533, EC 1.1.1.100). Catalysed by 3-oxoacyl-[acyl-carrier protein] reductase: fabG (VEJY3_10685), VEJY3_17321, fabG (VEJY3_18581), VEJY3_19291, VEJY3_20586.
3. (3R)-3-Hydroxybutanoyl-[acyl-carrier protein] <=> But-2-enoyl-[acyl-carrier protein]. (3R)-3-Hydroxybutanoyl-[acyl-carrier protein] <=> But-2-enoyl-[acyl-carrier protein] + H2O (R04428, EC 4.2.1.59). Catalysed by 3-hydroxyacyl-[acyl-carrier protein] dehydratase / trans-2-decenoyl-[acyl-carrier protein] isomerase: VEJY3_07560; 3-hydroxyacyl-[acyl-carrier-protein] dehydratase: fabZ (VEJY3_12020).
4. But-2-enoyl-[acyl-carrier protein] <=> Butyryl-[acp]. Butyryl-[acp] + NAD+ <=> But-2-enoyl-[acyl-carrier protein] + NADH + H+ (R04429, EC 1.3.1.9). Catalysed by enoyl-[acyl-carrier protein] reductase / trans-2-enoyl-CoA reductase (NAD+): VEJY3_05950, VEJY3_19916.
5. Butyryl-[acp] + Malonyl-[acyl-carrier protein] => 3-Oxohexanoyl-[acp]. Butyryl-[acp] + Malonyl-[acyl-carrier protein] <=> 3-Oxohexanoyl-[acp] + CO2 + Acyl-carrier protein (R04952, EC 2.3.1.179, 2.3.1.41). Catalysed by 3-oxoacyl-[acyl-carrier-protein] synthase I: VEJY3_11315; 3-oxoacyl-[acyl-carrier-protein] synthase II: VEJY3_10675.
6. 3-Oxohexanoyl-[acp] <=> (3R)-3-Hydroxyhexanoyl-[acyl-carrier protein]. (3R)-3-Hydroxyhexanoyl-[acyl-carrier protein] + NADP+ <=> 3-Oxohexanoyl-[acp] + NADPH + H+ (R04953, EC 1.1.1.100). Catalysed by 3-oxoacyl-[acyl-carrier protein] reductase: fabG, VEJY3_17321, VEJY3_19291, VEJY3_20586.
7. (3R)-3-Hydroxyhexanoyl-[acyl-carrier protein] <=> trans-Hex-2-enoyl-[acp]. (3R)-3-Hydroxyhexanoyl-[acyl-carrier protein] <=> trans-Hex-2-enoyl-[acp] + H2O (R04954, EC 4.2.1.59). Catalysed by 3-hydroxyacyl-[acyl-carrier protein] dehydratase / trans-2-decenoyl-[acyl-carrier protein] isomerase: VEJY3_07560; 3-hydroxyacyl-[acyl-carrier-protein] dehydratase: fabZ.
8. trans-Hex-2-enoyl-[acp] <=> Hexanoyl-[acp]. Hexanoyl-[acp] + NAD+ <=> trans-Hex-2-enoyl-[acp] + NADH + H+ (R04955, EC 1.3.1.9). Catalysed by enoyl-[acyl-carrier protein] reductase / trans-2-enoyl-CoA reductase (NAD+): VEJY3_05950, VEJY3_19916.
9. Hexanoyl-[acp] + Malonyl-[acyl-carrier protein] => 3-Oxooctanoyl-[acp]. Hexanoyl-[acp] + Malonyl-[acyl-carrier protein] <=> 3-Oxooctanoyl-[acp] + CO2 + Acyl-carrier protein (R04957, EC 2.3.1.179, 2.3.1.41). Catalysed by 3-oxoacyl-[acyl-carrier-protein] synthase I: VEJY3_11315; 3-oxoacyl-[acyl-carrier-protein] synthase II: VEJY3_10675.
10. 3-Oxooctanoyl-[acp] <=> (3R)-3-Hydroxyoctanoyl-[acyl-carrier protein]. (3R)-3-Hydroxyoctanoyl-[acyl-carrier protein] + NADP+ <=> 3-Oxooctanoyl-[acp] + NADPH + H+ (R04536, EC 1.1.1.100). Catalysed by 3-oxoacyl-[acyl-carrier protein] reductase: fabG, VEJY3_17321, VEJY3_19291, VEJY3_20586.
11. (3R)-3-Hydroxyoctanoyl-[acyl-carrier protein] <=> trans-Oct-2-enoyl-[acp]. (3R)-3-Hydroxyoctanoyl-[acyl-carrier protein] <=> trans-Oct-2-enoyl-[acp] + H2O (R04537, EC 4.2.1.59). Catalysed by 3-hydroxyacyl-[acyl-carrier protein] dehydratase / trans-2-decenoyl-[acyl-carrier protein] isomerase: VEJY3_07560; 3-hydroxyacyl-[acyl-carrier-protein] dehydratase: fabZ.
12. trans-Oct-2-enoyl-[acp] <=> Octanoyl-[acp]. Octanoyl-[acp] + NAD+ <=> trans-Oct-2-enoyl-[acp] + NADH + H+ (R04958, EC 1.3.1.9). Catalysed by enoyl-[acyl-carrier protein] reductase / trans-2-enoyl-CoA reductase (NAD+): VEJY3_05950, VEJY3_19916.
13. Octanoyl-[acp] + Malonyl-[acyl-carrier protein] => 3-Oxodecanoyl-[acp]. Octanoyl-[acp] + Malonyl-[acyl-carrier protein] <=> 3-Oxodecanoyl-[acp] + CO2 + Acyl-carrier protein (R04960, EC 2.3.1.179, 2.3.1.41). Catalysed by 3-oxoacyl-[acyl-carrier-protein] synthase I: VEJY3_11315; 3-oxoacyl-[acyl-carrier-protein] synthase II: VEJY3_10675.
14. 3-Oxodecanoyl-[acp] <=> (3R)-3-Hydroxydecanoyl-[acyl-carrier protein]. (3R)-3-Hydroxydecanoyl-[acyl-carrier protein] + NADP+ <=> 3-Oxodecanoyl-[acp] + NADPH (R04534, EC 1.1.1.100). Catalysed by 3-oxoacyl-[acyl-carrier protein] reductase: fabG, VEJY3_17321, VEJY3_19291, VEJY3_20586.
15. (3R)-3-Hydroxydecanoyl-[acyl-carrier protein] <=> trans-Dec-2-enoyl-[acp]. (3R)-3-Hydroxydecanoyl-[acyl-carrier protein] <=> trans-Dec-2-enoyl-[acp] + H2O (R04535, EC 4.2.1.59). Catalysed by 3-hydroxyacyl-[acyl-carrier protein] dehydratase / trans-2-decenoyl-[acyl-carrier protein] isomerase: VEJY3_07560; 3-hydroxyacyl-[acyl-carrier-protein] dehydratase: fabZ.
16. trans-Dec-2-enoyl-[acp] <=> Decanoyl-[acp]. Decanoyl-[acp] + NAD+ <=> trans-Dec-2-enoyl-[acp] + NADH + H+ (R04961, EC 1.3.1.9). Catalysed by enoyl-[acyl-carrier protein] reductase / trans-2-enoyl-CoA reductase (NAD+): VEJY3_05950, VEJY3_19916.
17. Decanoyl-[acp] + Malonyl-[acyl-carrier protein] => 3-Oxododecanoyl-[acp]. Decanoyl-[acp] + Malonyl-[acyl-carrier protein] <=> 3-Oxododecanoyl-[acp] + CO2 + Acyl-carrier protein (R04963, EC 2.3.1.179, 2.3.1.41). Catalysed by 3-oxoacyl-[acyl-carrier-protein] synthase I: VEJY3_11315; 3-oxoacyl-[acyl-carrier-protein] synthase II: VEJY3_10675.
18. 3-Oxododecanoyl-[acp] <=> (3R)-3-Hydroxydodecanoyl-[acyl-carrier protein]. (3R)-3-Hydroxydodecanoyl-[acyl-carrier protein] + NADP+ <=> 3-Oxododecanoyl-[acp] + NADPH + H+ (R04964, EC 1.1.1.100). Catalysed by 3-oxoacyl-[acyl-carrier protein] reductase: fabG, VEJY3_17321, VEJY3_19291, VEJY3_20586.
19. (3R)-3-Hydroxydodecanoyl-[acyl-carrier protein] <=> trans-Dodec-2-enoyl-[acp]. (3R)-3-Hydroxydodecanoyl-[acyl-carrier protein] <=> trans-Dodec-2-enoyl-[acp] + H2O (R04965, EC 4.2.1.59). Catalysed by 3-hydroxyacyl-[acyl-carrier protein] dehydratase / trans-2-decenoyl-[acyl-carrier protein] isomerase: VEJY3_07560; 3-hydroxyacyl-[acyl-carrier-protein] dehydratase: fabZ.
20. trans-Dodec-2-enoyl-[acp] <=> Dodecanoyl-[acyl-carrier protein]. Dodecanoyl-[acyl-carrier protein] + NAD+ <=> trans-Dodec-2-enoyl-[acp] + NADH + H+ (R04724, EC 1.3.1.9). Catalysed by enoyl-[acyl-carrier protein] reductase / trans-2-enoyl-CoA reductase (NAD+): VEJY3_05950, VEJY3_19916.
21. Dodecanoyl-[acyl-carrier protein] + Malonyl-[acyl-carrier protein] => 3-Oxotetradecanoyl-[acp]. Dodecanoyl-[acyl-carrier protein] + Malonyl-[acyl-carrier protein] <=> 3-Oxotetradecanoyl-[acp] + CO2 + Acyl-carrier protein (R04726, EC 2.3.1.179, 2.3.1.41). Catalysed by 3-oxoacyl-[acyl-carrier-protein] synthase I: VEJY3_11315; 3-oxoacyl-[acyl-carrier-protein] synthase II: VEJY3_10675.
22. 3-Oxotetradecanoyl-[acp] <=> (3R)-3-Hydroxytetradecanoyl-[acyl-carrier protein]. (3R)-3-Hydroxytetradecanoyl-[acyl-carrier protein] + NADP+ <=> 3-Oxotetradecanoyl-[acp] + NADPH + H+ (R04566, EC 1.1.1.100). Catalysed by 3-oxoacyl-[acyl-carrier protein] reductase: fabG, VEJY3_17321, VEJY3_19291, VEJY3_20586.
23. (3R)-3-Hydroxytetradecanoyl-[acyl-carrier protein] <=> trans-Tetradec-2-enoyl-[acp]. (3R)-3-Hydroxytetradecanoyl-[acyl-carrier protein] <=> trans-Tetradec-2-enoyl-[acp] + H2O (R04568, EC 4.2.1.59). Catalysed by 3-hydroxyacyl-[acyl-carrier protein] dehydratase / trans-2-decenoyl-[acyl-carrier protein] isomerase: VEJY3_07560; 3-hydroxyacyl-[acyl-carrier-protein] dehydratase: fabZ.
24. trans-Tetradec-2-enoyl-[acp] <=> Tetradecanoyl-[acp]. Tetradecanoyl-[acp] + NAD+ <=> trans-Tetradec-2-enoyl-[acp] + NADH + H+ (R04966, EC 1.3.1.9). Catalysed by enoyl-[acyl-carrier protein] reductase / trans-2-enoyl-CoA reductase (NAD+): VEJY3_05950, VEJY3_19916.
25. Tetradecanoyl-[acp] + Malonyl-[acyl-carrier protein] => 3-Oxohexadecanoyl-[acp]. Tetradecanoyl-[acp] + Malonyl-[acyl-carrier protein] <=> 3-Oxohexadecanoyl-[acp] + CO2 + Acyl-carrier protein (R04968, EC 2.3.1.179, 2.3.1.41). Catalysed by 3-oxoacyl-[acyl-carrier-protein] synthase I: VEJY3_11315; 3-oxoacyl-[acyl-carrier-protein] synthase II: VEJY3_10675.
26. 3-Oxohexadecanoyl-[acp] <=> (3R)-3-Hydroxypalmitoyl-[acyl-carrier protein]. (3R)-3-Hydroxypalmitoyl-[acyl-carrier protein] + NADP+ <=> 3-Oxohexadecanoyl-[acp] + NADPH + H+ (R04543, EC 1.1.1.100). Catalysed by 3-oxoacyl-[acyl-carrier protein] reductase: fabG, VEJY3_17321, VEJY3_19291, VEJY3_20586.
27. (3R)-3-Hydroxypalmitoyl-[acyl-carrier protein] <=> trans-Hexadec-2-enoyl-[acp]. (3R)-3-Hydroxypalmitoyl-[acyl-carrier protein] <=> trans-Hexadec-2-enoyl-[acp] + H2O (R04544, EC 4.2.1.59). Catalysed by 3-hydroxyacyl-[acyl-carrier protein] dehydratase / trans-2-decenoyl-[acyl-carrier protein] isomerase: VEJY3_07560; 3-hydroxyacyl-[acyl-carrier-protein] dehydratase: fabZ.
28. trans-Hexadec-2-enoyl-[acp] <=> Hexadecanoyl-[acp]. Hexadecanoyl-[acp] + NAD+ <=> trans-Hexadec-2-enoyl-[acp] + NADH + H+ (R04969, EC 1.3.1.9). Catalysed by enoyl-[acyl-carrier protein] reductase / trans-2-enoyl-CoA reductase (NAD+): VEJY3_05950, VEJY3_19916.

## Reaction sequence 2 (genes listed for only part of it)
1. Acetyl-CoA <=> Malonyl-CoA. ATP + Acetyl-CoA + HCO3- <=> ADP + Orthophosphate + Malonyl-CoA (R00742, EC 6.4.1.2). Catalysed by acetyl-CoA carboxylase, biotin carboxylase subunit: VEJY3_14635; acetyl-CoA carboxylase carboxyl transferase subunit alpha: VEJY3_11995; acetyl-CoA carboxylase carboxyl transferase subunit beta: VEJY3_11275; acetyl-CoA carboxylase biotin carboxyl carrier protein: VEJY3_14630.
2. Malonyl-CoA => Malonyl-[acyl-carrier protein]. Malonyl-CoA + Acyl-carrier protein <=> CoA + Malonyl-[acyl-carrier protein] (R01626, EC 2.3.1.39). Catalysed by [acyl-carrier-protein] S-malonyltransferase: VEJY3_10690.
3. From the substrate of step 1: Acetyl-CoA => Acetyl-[acyl-carrier protein]. Reaction R01624. No gene is listed for this step.
4. Acetyl-[acyl-carrier protein] + Malonyl-[acyl-carrier protein] => Acetoacetyl-[acp]. Reaction R04355 (VEJY3_11315, VEJY3_10675), as in step 1 of reaction sequence 1.
  Alternative to steps 3-4: Acetyl-CoA + Malonyl-[acyl-carrier protein] => Acetoacetyl-[acp]. Acetyl-CoA + Malonyl-[acyl-carrier protein] <=> Acetoacetyl-[acp] + CoA + CO2 (R10707, EC 2.3.1.180). Catalysed by 3-oxoacyl-[acyl-carrier-protein] synthase III: VEJY3_10695, VEJY3_19621.

## Further reactions
  Hexadecanoic acid => Palmitoyl-CoA. ATP + Hexadecanoic acid + CoA <=> AMP + Palmitoyl-CoA + Diphosphate (R01280, EC 6.2.1.3). Catalysed by long-chain-fatty-acid---CoA ligase: VEJY3_01715, VEJY3_03965, VEJY3_10290, VEJY3_18406.
  Acyl-[acyl-carrier protein] + Malonyl-[acyl-carrier protein] => 3-Oxoacyl-[acyl-carrier protein]. Acyl-[acyl-carrier protein] + Malonyl-[acyl-carrier protein] <=> 3-Oxoacyl-[acyl-carrier protein] + CO2 + Acyl-carrier protein (R02768, EC 2.3.1.179, 2.3.1.41). Catalysed by 3-oxoacyl-[acyl-carrier-protein] synthase I: VEJY3_11315; 3-oxoacyl-[acyl-carrier-protein] synthase II: VEJY3_10675.
  3-Oxoacyl-[acyl-carrier protein] <=> (3R)-3-Hydroxyacyl-[acyl-carrier protein]. (3R)-3-Hydroxyacyl-[acyl-carrier protein] + NADP+ <=> 3-Oxoacyl-[acyl-carrier protein] + NADPH + H+ (R02767, EC 1.1.1.100). Catalysed by 3-oxoacyl-[acyl-carrier protein] reductase: fabG, VEJY3_17321, VEJY3_19291, VEJY3_20586.
  (3R)-3-Hydroxyacyl-[acyl-carrier protein] <=> trans-2,3-Dehydroacyl-[acyl-carrier protein]. (3R)-3-Hydroxyacyl-[acyl-carrier protein] <=> trans-2,3-Dehydroacyl-[acyl-carrier protein] + H2O (R10208, EC 4.2.1.59). Catalysed by 3-hydroxyacyl-[acyl-carrier protein] dehydratase / trans-2-decenoyl-[acyl-carrier protein] isomerase: VEJY3_07560; 3-hydroxyacyl-[acyl-carrier-protein] dehydratase: fabZ.
  trans-2,3-Dehydroacyl-[acyl-carrier protein] <=> Acyl-[acyl-carrier protein]. Acyl-[acyl-carrier protein] + NAD+ <=> trans-2,3-Dehydroacyl-[acyl-carrier protein] + NADH + H+ (R01403, EC 1.3.1.9). Catalysed by enoyl-[acyl-carrier protein] reductase / trans-2-enoyl-CoA reductase (NAD+): VEJY3_05950, VEJY3_19916.
  Hexadecanoyl-[acp] + Malonyl-[acyl-carrier protein] => 3-Oxostearoyl-[acp]. Hexadecanoyl-[acp] + Malonyl-[acyl-carrier protein] <=> 3-Oxostearoyl-[acp] + Acyl-carrier protein + CO2 (R07762, EC 2.3.1.179, 2.3.1.41). Catalysed by 3-oxoacyl-[acyl-carrier-protein] synthase I: VEJY3_11315; 3-oxoacyl-[acyl-carrier-protein] synthase II: VEJY3_10675.
  3-Oxostearoyl-[acp] <=> (3R)-3-Hydroxyoctadecanoyl-[acyl-carrier protein]. 3-Oxostearoyl-[acp] + NADPH + H+ <=> (3R)-3-Hydroxyoctadecanoyl-[acyl-carrier protein] + NADP+ (R07763, EC 1.1.1.100). Catalysed by 3-oxoacyl-[acyl-carrier protein] reductase: fabG, VEJY3_17321, VEJY3_19291, VEJY3_20586.
  (3R)-3-Hydroxyoctadecanoyl-[acyl-carrier protein] <=> (2E)-Octadecenoyl-[acp]. (3R)-3-Hydroxyoctadecanoyl-[acyl-carrier protein] <=> (2E)-Octadecenoyl-[acp] + H2O (R07764, EC 2.3.1.-, 4.2.1.-). Catalysed by 3-hydroxyacyl-[acyl-carrier-protein] dehydratase: fabZ.
  trans-Dec-2-enoyl-[acp] <=> cis-Dec-3-enoyl-[acp] (R07639, EC 5.3.3.14). Catalysed by 3-hydroxyacyl-[acyl-carrier protein] dehydratase / trans-2-decenoyl-[acyl-carrier protein] isomerase: VEJY3_07560.
  Long-chain fatty acid => Long-chain acyl-CoA. ATP + Long-chain fatty acid + CoA <=> AMP + Diphosphate + Long-chain acyl-CoA (R00390, EC 6.2.1.3). Catalysed by long-chain-fatty-acid---CoA ligase: VEJY3_01715, VEJY3_03965, VEJY3_10290, VEJY3_18406.

## Other genes on the map
  acpP (VEJY3_10680): acyl carrier protein [K02078]
  VEJY3_20391: phosphopantetheine-binding protein [K02078]

The pathway described above: Fatty acid biosynthesis - Vibrio sp. EJY3
KEGG pathway vej00061
Class: Metabolism > Lipid metabolism

## Modules complete in this genome
  beta-Oxidation, acyl-CoA synthesis (M00086)
  Fatty acid biosynthesis, initiation (M00082)
  Fatty acid biosynthesis, elongation (M00083)
